# Glycosphingolipid biosynthesis - globo and isoglobo series - Anomalospiza imberbis (cuckoo-finch)
KEGG pathway aib00603
Organism: Anomalospiza imberbis (cuckoo-finch) (Eukaryotes > Animals > Birds > Passeriformes)
Projected from a reference pathway through KEGG orthologs, so not all of it need apply to this organism.
Only part of this genome's gene assignments is listed here.
Class: Metabolism > Glycan biosynthesis and metabolism

## Reactions
- iGb4-Cer => (Gal)2 (GalNAc)2 (Glc)1 (Cer)1. UDP-N-acetyl-D-galactosamine + iGb4-Cer <=> UDP + G02977 (R11322, EC 2.4.1.88). Catalysed by globoside alpha-N-acetylgalactosaminyltransferase: GBGT1 (137486143).
- Globotriaosylceramide => Lactosylceramide. H2O + Globotriaosylceramide <=> D-Galactose + Lactosylceramide (R05961, EC 3.2.1.22). Catalysed by alpha-galactosidase: GLA (137482726).
- (Gal)4 (GalNAc)1 (Glc)1 (GlcNAc)1 (Cer)1 => (Gal)4 (GalNAc)1 (Glc)1 (GlcNAc)1 (LFuc)1 (Cer)1. GDP-L-fucose + G00103 <=> GDP + G00104 (R05904, EC 2.4.1.152). Catalysed by 4-galactosyl-N-acetylglucosaminide 3-alpha-L-fucosyltransferase: FUT9 (137470570).
- Galactosylgloboside => Monosialylgalactosylgloboside. CMP-N-acetylneuraminate + Galactosylgloboside <=> CMP + Monosialylgalactosylgloboside (R05967, EC 2.4.3.2). Catalysed by beta-galactoside alpha-2,3-sialyltransferase (sialyltransferase 4B): ST3GAL2 (137481268).
- Monosialylgalactosylgloboside => V3(NeuAc)2-Gb5Cer. Monosialylgalactosylgloboside + CMP-N-acetylneuraminate <=> V3(NeuAc)2-Gb5Cer + CMP (R13175, EC 2.4.3.8). Catalysed by alpha-N-acetylneuraminate alpha-2,8-sialyltransferase (sialyltransferase 8A): ST8SIA1 (137474195).
- Globo-H => Globo-A. Globo-H + UDP-N-acetyl-D-galactosamine <=> Globo-A + UDP (R13171, EC 2.4.1.40). Catalysed by histo-blood group ABO system transferase: 137487082.
- Globo-H => Globo-B. Globo-H + UDP-D-galactose <=> Globo-B + UDP (R13172, EC 2.4.1.37). Catalysed by histo-blood group ABO system transferase: 137487082.
- Globoside => Forssman antigen. UDP-N-acetyl-D-galactosamine + Globoside <=> UDP + Forssman antigen (R05965, EC 2.4.1.88). Catalysed by globoside alpha-N-acetylgalactosaminyltransferase: GBGT1.
